Protein homeostasis > protein quality control > smallHsp holdase chaperone activities > class-ER protein
Sequoiadendron giganteum, MapMan bin assignment (PLAZA 5.0)

Identifier: 19.1.8.12
Parent bin: Protein homeostasis > protein quality control > smallHsp holdase chaperone activities

Genes assigned to this bin (3):
- SEGI_38179
- SEGI_14676
- SEGI_22275
